Pathway: Toll and Imd signaling pathway - Lepisosteus oculatus (spotted gar)
KEGG pathway loc04624
Organism: Lepisosteus oculatus (spotted gar) (Eukaryotes > Animals > Fishes > other Actinopterygii)
Projected from a reference pathway through KEGG orthologs, so not all of it need apply to this organism.
Class: Organismal Systems > Immune system

[Interactions and regulation (reference wiring, genes placed by orthology)]
  irak4 binds myd88 and irak1.
  irak1 activates nfkbiab by phosphorylation.
  nfkbiab binds rel.
  btrc/102686544 [FBXW1_11] activates nfkbiab by ubiquitination.
  duox activates Hydrogen peroxide.
  map3k4 activates map2k3 by phosphorylation.
  map2k3 activates mapk11 group (mapk11, mapk13, 102685390 [P38], 102695733 [P38], 102698741 [P38]) by phosphorylation.
  mapk11 group activates atf2 by phosphorylation.
  ube2d3 group (ube2d3, ube2d1b, ube2d4, ube2d2) binds ube2v2/ube2v1 and birc2.
  ube2v2/ube2v1 binds ube2n.
  birc2 binds ube2n.
  birc2 binds casp8/casp10/102697829 [CASP8] (ubiquitination).
  casp8/casp10/102697829 [CASP8] binds fadd.
  map3k7 activates map2k7 by phosphorylation.
  map3k7 binds tab2.
  map2k7 activates mapk10/mapk9/mapk8a by phosphorylation.
  ikbkb activates nfkb1 by phosphorylation.
  faf1 inhibits nfkb1.

[Genes]
  pglyrp5 (102685917): peptidoglycan recognition protein [K01446]
  pglyrp2 (107077566): peptidoglycan recognition protein [K01446]
  fadd (102690370): FAS-associated death domain protein [K02373]
  nfkb1 (102693746): nuclear factor NF-kappa-B p105 subunit isoform X1 [K02580]
  102686544: F-box/WD repeat-containing protein 11-like [K03362]
  btrc (102688445): F-box/WD repeat-containing protein 1A isoform X1 [K03362]
  casp8 (102697443): caspase-8 [K04398; EC 3.4.22.61]
  casp10 (102697635): caspase-8-like [K04398; EC 3.4.22.61]
  102697829: caspase-8-like [K04398; EC 3.4.22.61]
  tab2 (102694529): TGF-beta-activated kinase 1 and MAP3K7-binding protein 2 [K04404]
  map3k7 (102693991): mitogen-activated protein kinase kinase kinase 7 isoform X1 [K04427; EC 2.7.11.25]
  map3k4 (102685764): mitogen-activated protein kinase kinase kinase 4 isoform X4 [K04428; EC 2.7.11.25]
  map2k7 (102697033): dual specificity mitogen-activated protein kinase kinase 7 isoform X3 [K04431; EC 2.7.12.2]
  map2k3 (102691753): dual specificity mitogen-activated protein kinase kinase 3 isoform X1 [K04432; EC 2.7.12.2]
  mapk10 (102687878): mitogen-activated protein kinase 10 isoform X4 [K04440; EC 2.7.11.24]
  mapk9 (102691138): mitogen-activated protein kinase 9 isoform X4 [K04440; EC 2.7.11.24]
  mapk8a (102692400): mitogen-activated protein kinase 8 isoform X1 [K04440; EC 2.7.11.24]
  102685390: mitogen-activated protein kinase 14A-like [K04441; EC 2.7.11.24]
  102695733: mitogen-activated protein kinase 12-like [K04441; EC 2.7.11.24]
  mapk11 (102695926): mitogen-activated protein kinase 11-like [K04441; EC 2.7.11.24]
  mapk13 (102695970): mitogen-activated protein kinase 13-like [K04441; EC 2.7.11.24]
  102698741: mitogen-activated protein kinase 14A isoform X2 [K04441; EC 2.7.11.24]
  june (102689161): transcription factor AP-1 [K04448]
  jun (102693762): transcription factor AP-1 [K04448]
  atf2 (102687984): cyclic AMP-dependent transcription factor ATF-2 isoform X1 [K04450]
  myd88 (102684939): myeloid differentiation primary response protein MyD88 [K04729]
  irak1 (102698319): interleukin-1 receptor-associated kinase 1 [K04730; EC 2.7.11.1]
  irak4 (102693125): interleukin-1 receptor-associated kinase 4 [K04733; EC 2.7.11.1]
  nfkbiab (102689470): NF-kappa-B inhibitor alpha [K04734]
  ube2d3 (102684060): ubiquitin-conjugating enzyme E2 D3 isoform X1 [K06689; EC 2.3.2.23]
  ube2d1b (102684522): ubiquitin-conjugating enzyme E2 D1 [K06689; EC 2.3.2.23]
  ube2d4 (102691779): ubiquitin-conjugating enzyme E2 D4 isoform X1 [K06689; EC 2.3.2.23]
  ube2d2 (102693088): ubiquitin-conjugating enzyme E2 D2 [K06689; EC 2.3.2.23]
  ikbkb (102690045): LOW QUALITY PROTEIN: inhibitor of nuclear factor kappa-B kinase subunit beta [K07209; EC 2.7.11.10]
  rel (102682333): c-Rel proto-oncogene protein [K09254]
  ank2 (102699014): ankyrin-2 [K09255]
  ube2n (102682514): ubiquitin-conjugating enzyme E2 N [K10580; EC 2.3.2.23]
  ube2v2 (102695401): ubiquitin-conjugating enzyme E2 variant 2 [K10704]
  ube2v1 (102696794): ubiquitin-conjugating enzyme E2 variant 1 [K10704]
  duox (102686607): dual oxidase 2-like [K13411; EC 1.6.3.1, 1.11.1.-]
  birc2 (102688292): baculoviral IAP repeat-containing protein 2 isoform X1 [K16060]
  faf1 (102689411): FAS-associated factor 1 [K20703]
